Pathway: Purine metabolism - Methanosphaera sp. ISO3-F5
KEGG pathway meis00230
Organism: Methanosphaera sp. ISO3-F5 (Prokaryotes > Archaea > Methanobacteriota > Methanosphaera)
Derived from the reference map by orthology, which does not show that the pathway is active here.
Class: Metabolism > Nucleotide metabolism

## Adenine ribonucleotide biosynthesis, IMP => ADP,ATP (module M00049, complete in this genome)
1. IMP => N6-(1,2-Dicarboxyethyl)-AMP. GTP + IMP + L-Aspartate <=> GDP + Orthophosphate + N6-(1,2-Dicarboxyethyl)-AMP (R01135, EC 6.3.4.4). Catalysed by adenylosuccinate synthase: PXD04_10945.
2. N6-(1,2-Dicarboxyethyl)-AMP => AMP. N6-(1,2-Dicarboxyethyl)-AMP <=> Fumarate + AMP (R01083, EC 4.3.2.2). Catalysed by adenylosuccinate lyase: purB (PXD04_01360).
3. AMP <=> ADP. ATP + AMP <=> 2 ADP (R00127, EC 2.7.4.3). Catalysed by adenylate kinase: PXD04_09920; adenylate kinase: PXD04_06460.
4. ADP <=> ATP. ATP + NDP <=> ADP + Nucleoside triphosphate (R00331, EC 2.7.4.6). Catalysed by nucleoside-diphosphate kinase: ndk (PXD04_06270).

## De novo purine biosynthesis, PRPP + glutamine => IMP (module M00048, partly present)
1. 5-Phospho-alpha-D-ribose 1-diphosphate + L-Glutamine => 5-Phosphoribosylamine. 5-Phosphoribosylamine + Diphosphate + L-Glutamate <=> L-Glutamine + 5-Phospho-alpha-D-ribose 1-diphosphate + H2O (R01072, EC 2.4.2.14). Catalysed by amidophosphoribosyltransferase: purF (PXD04_02050).
2. 5-Phosphoribosylamine => 5'-Phosphoribosylglycinamide. ATP + 5-Phosphoribosylamine + Glycine <=> ADP + Orthophosphate + 5'-Phosphoribosylglycinamide (R04144, EC 6.3.4.13). Catalysed by phosphoribosylamine---glycine ligase: purD (PXD04_03945).
3. 5'-Phosphoribosylglycinamide => 5'-Phosphoribosyl-N-formylglycinamide. Reaction R04325 or R06974. No gene is listed for this step.
4. 5'-Phosphoribosyl-N-formylglycinamide => 2-(Formamido)-N1-(5'-phosphoribosyl)acetamidine. ATP + 5'-Phosphoribosyl-N-formylglycinamide + L-Glutamine + H2O <=> ADP + Orthophosphate + 2-(Formamido)-N1-(5'-phosphoribosyl)acetamidine + L-Glutamate (R04463, EC 6.3.5.3). Catalysed by phosphoribosylformylglycinamidine synthase subunit PurS: purS (PXD04_01650); phosphoribosylformylglycinamidine synthase subunit PurQ / glutaminase: purQ (PXD04_01655); phosphoribosylformylglycinamidine synthase subunit PurL: purL (PXD04_03080).
5. 2-(Formamido)-N1-(5'-phosphoribosyl)acetamidine => Aminoimidazole ribotide. ATP + 2-(Formamido)-N1-(5'-phosphoribosyl)acetamidine <=> ADP + Orthophosphate + Aminoimidazole ribotide (R04208, EC 6.3.3.1). Catalysed by phosphoribosylformylglycinamidine cyclo-ligase: purM (PXD04_05165).
6. Aminoimidazole ribotide => 5-Carboxyamino-1-(5-phospho-D-ribosyl)imidazole. Reaction R07404. No gene is listed for this step.
7. 5-Carboxyamino-1-(5-phospho-D-ribosyl)imidazole <=> 1-(5-Phospho-D-ribosyl)-5-amino-4-imidazolecarboxylate (R07405, EC 5.4.99.18). Catalysed by 5-(carboxyamino)imidazole ribonucleotide mutase: purE (PXD04_03320).
8. 1-(5-Phospho-D-ribosyl)-5-amino-4-imidazolecarboxylate <=> 1-(5'-Phosphoribosyl)-5-amino-4-(N-succinocarboxamide)-imidazole. ATP + 1-(5-Phospho-D-ribosyl)-5-amino-4-imidazolecarboxylate + L-Aspartate <=> ADP + Orthophosphate + 1-(5'-Phosphoribosyl)-5-amino-4-(N-succinocarboxamide)-imidazole (R04591, EC 6.3.2.6). Catalysed by phosphoribosylaminoimidazole-succinocarboxamide synthase: purC (PXD04_01645).
9. 1-(5'-Phosphoribosyl)-5-amino-4-(N-succinocarboxamide)-imidazole <=> 1-(5'-Phosphoribosyl)-5-amino-4-imidazolecarboxamide. 1-(5'-Phosphoribosyl)-5-amino-4-(N-succinocarboxamide)-imidazole <=> Fumarate + 1-(5'-Phosphoribosyl)-5-amino-4-imidazolecarboxamide (R04559, EC 4.3.2.2). Catalysed by adenylosuccinate lyase: purB.
10. 1-(5'-Phosphoribosyl)-5-amino-4-imidazolecarboxamide => 1-(5'-Phosphoribosyl)-5-formamido-4-imidazolecarboxamide. Formate + ATP + 1-(5'-Phosphoribosyl)-5-amino-4-imidazolecarboxamide <=> ADP + Orthophosphate + 1-(5'-Phosphoribosyl)-5-formamido-4-imidazolecarboxamide (R06975, EC 6.3.4.23). Catalysed by 5-formaminoimidazole-4-carboxamide-1-(beta)-D-ribofuranosyl 5'-monophosphate synthetase: PXD04_04980.
11. 1-(5'-Phosphoribosyl)-5-formamido-4-imidazolecarboxamide <=> IMP. IMP + H2O <=> 1-(5'-Phosphoribosyl)-5-formamido-4-imidazolecarboxamide (R01127, EC 3.5.4.10). Catalysed by IMP cyclohydrolase: PXD04_00080.

## Guanine ribonucleotide biosynthesis, IMP => GDP,GTP (module M00050, partly present)
1. IMP => Xanthosine 5'-phosphate. IMP + NAD+ + H2O <=> Xanthosine 5'-phosphate + NADH + H+ (R01130, EC 1.1.1.205). Catalysed by IMP dehydrogenase: guaB (PXD04_05935).
2. Xanthosine 5'-phosphate => GMP. ATP + Xanthosine 5'-phosphate + Ammonia <=> AMP + Diphosphate + GMP (R01230, EC 6.3.5.2). Catalysed by GMP synthase (glutamine-hydrolysing): guaA (PXD04_00790), PXD04_00795. Alternatively: ATP + Xanthosine 5'-phosphate + L-Glutamine + H2O <=> AMP + Diphosphate + GMP + L-Glutamate (R01231, EC 6.3.5.2). Catalysed by GMP synthase (glutamine-hydrolysing): guaA, PXD04_00795.
3. GMP <=> GDP. Reaction R00332. No gene is listed for this step.
4. GDP <=> GTP. ATP + GDP <=> ADP + GTP (R00330, EC 2.7.4.6). Catalysed by nucleoside-diphosphate kinase: ndk.

## Further reactions
- IMP => Inosine. IMP + H2O <=> Inosine + Orthophosphate (R01126, EC 3.1.3.5). Catalysed by 5'/3'-nucleotidase: surE (PXD04_03765).
- AMP => Adenosine. AMP + H2O <=> Adenosine + Orthophosphate (R00183, EC 3.1.3.5). Catalysed by 5'/3'-nucleotidase: surE.
- GMP => Guanosine. GMP + H2O <=> Guanosine + Orthophosphate (R01227, EC 3.1.3.5). Catalysed by 5'/3'-nucleotidase: surE.
- D-Ribose 5-phosphate => 5-Phospho-alpha-D-ribose 1-diphosphate. ATP + D-Ribose 5-phosphate <=> AMP + 5-Phospho-alpha-D-ribose 1-diphosphate (R01049, EC 2.7.6.1). Catalysed by ribose-phosphate pyrophosphokinase: PXD04_01440.
- 1-(5'-Phosphoribosyl)-5-amino-4-imidazolecarboxamide <=> 5-Amino-4-imidazolecarboxyamide. 1-(5'-Phosphoribosyl)-5-amino-4-imidazolecarboxamide + Diphosphate <=> 5-Amino-4-imidazolecarboxyamide + 5-Phospho-alpha-D-ribose 1-diphosphate (R04378, EC 2.4.2.7). Catalysed by adenine phosphoribosyltransferase: hpt (PXD04_03455).
- Adenine => Hypoxanthine. Adenine + H2O <=> Hypoxanthine + Ammonia (R01244, EC 3.5.4.2). Catalysed by adenine deaminase: ade (PXD04_00805).
- dAMP <=> dADP. ATP + dAMP <=> ADP + dADP (R01547, EC 2.7.4.3). Catalysed by adenylate kinase: PXD04_09920; adenylate kinase: PXD04_06460.
- dADP <=> dATP. ATP + dADP <=> ADP + dATP (R01137, EC 2.7.4.6). Catalysed by nucleoside-diphosphate kinase: ndk.
- dAMP <=> Deoxyadenosine. dAMP + H2O <=> Deoxyadenosine + Orthophosphate (R02088, EC 3.1.3.5). Catalysed by 5'/3'-nucleotidase: surE.
- AMP <=> Adenine. AMP + Diphosphate <=> Adenine + 5-Phospho-alpha-D-ribose 1-diphosphate (R00190, EC 2.4.2.7). Catalysed by adenine phosphoribosyltransferase: hpt.
- Inosine <=> IMP. ATP + Inosine <=> ADP + IMP (R01131, EC 2.7.1.73). Catalysed by nucleoside kinase: PXD04_05040.
- Xanthosine 5'-phosphate => Xanthosine. Xanthosine 5'-phosphate + H2O <=> Xanthosine + Orthophosphate (R02719, EC 3.1.3.5). Catalysed by 5'/3'-nucleotidase: surE.
- ATP => 3',5'-Cyclic AMP. ATP <=> 3',5'-Cyclic AMP + Diphosphate (R00089, EC 4.6.1.1). Catalysed by adenylate cyclase, class 2: cyaB (PXD04_02115).
- ATP => dATP. ATP + Formate <=> dATP + CO2 + H2O (R11634, EC 1.1.98.6). Catalysed by ribonucleoside-triphosphate reductase (formate): nrdD (PXD04_05050).
- GMP <=> Guanosine. ATP + Guanosine <=> ADP + GMP (R01228, EC 2.7.1.73). Catalysed by nucleoside kinase: PXD04_05040.
- dGDP <=> dGTP. ATP + dGDP <=> ADP + dGTP (R01857, EC 2.7.4.6). Catalysed by nucleoside-diphosphate kinase: ndk.
- dGTP => dGMP. dGTP + H2O <=> dGMP + Diphosphate (R01855, EC 3.6.1.-). Catalysed by XTP/dITP diphosphohydrolase: PXD04_03715.
- dGMP <=> Deoxyguanosine. dGMP + H2O <=> Deoxyguanosine + Orthophosphate (R01968, EC 3.1.3.5). Catalysed by 5'/3'-nucleotidase: surE.
- N6-Succino-2-amino-2'-deoxyadenylate => dZMP. N6-Succino-2-amino-2'-deoxyadenylate <=> dZMP + Fumarate (R12851, EC 4.3.2.2). Catalysed by adenylosuccinate lyase: purB.
- dZDP => dZTP. dZDP + ATP <=> dZTP + ADP (R12853, EC 2.7.4.6). Catalysed by nucleoside-diphosphate kinase: ndk.
- Guanosine 3'-diphosphate 5'-triphosphate <=> Guanosine 3',5'-bis(diphosphate). Guanosine 3'-diphosphate 5'-triphosphate + H2O <=> Guanosine 3',5'-bis(diphosphate) + Orthophosphate (R03409, EC 3.6.1.11, 3.6.1.40). Catalysed by exopolyphosphatase / guanosine-5'-triphosphate,3'-diphosphate pyrophosphatase: PXD04_04620.
- GTP => 3',5'-Cyclic GMP. GTP <=> 3',5'-Cyclic GMP + Diphosphate (R00434, EC 4.6.1.1). Catalysed by adenylate cyclase, class 2: cyaB.
- GTP => dGTP. GTP + Formate <=> dGTP + CO2 + H2O (R11633, EC 1.1.98.6). Catalysed by ribonucleoside-triphosphate reductase (formate): nrdD.
- IDP <=> ITP. ATP + IDP <=> ADP + ITP (R00722, EC 2.7.4.6). Catalysed by nucleoside-diphosphate kinase: ndk.
- ITP => IMP. ITP + H2O <=> IMP + Diphosphate (R00720, EC 3.6.1.66). Catalysed by XTP/dITP diphosphohydrolase: PXD04_03715.
- alpha-D-Ribose 1-phosphate <=> D-Ribose 5-phosphate (R01057, EC 5.4.2.2). Catalysed by phosphomannomutase / phosphoglucomutase: glmM (PXD04_05085).
- XTP => Xanthosine 5'-phosphate. XTP + H2O <=> Xanthosine 5'-phosphate + Diphosphate (R02720, EC 3.6.1.66). Catalysed by XTP/dITP diphosphohydrolase: PXD04_03715.
- dIDP <=> dITP. ATP + dIDP <=> ADP + dITP (R03530, EC 2.7.4.6). Catalysed by nucleoside-diphosphate kinase: ndk.
- dITP => 2'-Deoxyinosine 5'-phosphate. dITP + H2O <=> 2'-Deoxyinosine 5'-phosphate + Diphosphate (R03531, EC 3.6.1.66). Catalysed by XTP/dITP diphosphohydrolase: PXD04_03715.
- 3'-AMP => Adenosine. 3'-AMP + H2O <=> Adenosine + Orthophosphate (R01562, EC 3.1.3.6). Catalysed by 5'/3'-nucleotidase: surE.
- Guanosine 3'-phosphate => Guanosine. Guanosine 3'-phosphate + H2O <=> Guanosine + Orthophosphate (R02148, EC 3.1.3.6). Catalysed by 5'/3'-nucleotidase: surE.

## Compounds on the reference map, across all species
ATP; ADP; CO2; Ammonia; AMP; GDP; Glycine; DNA; GTP; RNA; Glyoxylate; 3'-Phosphoadenylyl sulfate; Adenosine 3',5'-bisphosphate; Sulfate; L-Glutamine; ITP; Urea; IDP; D-Ribose 5-phosphate; 5-Phospho-alpha-D-ribose 1-diphosphate; IMP; dATP; GMP; Adenine; Carbamoyl phosphate; dADP; Oxalate; Adenosine; Adenylyl sulfate; Guanine; Hypoxanthine; dGTP; HCO3-; Inosine; ADP-ribose; Deoxyguanosine; dAMP; dGDP; dGMP; Urate; Xanthine; Guanosine; Allantoate; Deoxyadenosine; 3',5'-Cyclic AMP; (S)-Ureidoglycolate; alpha-D-Ribose 1-phosphate; Xanthosine 5'-phosphate; XTP; Oxalureate; 3',5'-Cyclic GMP; Guanosine 3',5'-bis(diphosphate); P1,P4-Bis(5'-adenosyl)tetraphosphate; P1,P4-Bis(5'-guanosyl) tetraphosphate; dIDP; dITP; 3'-AMP; Oxamate; Xanthosine; (S)-Ureidoglycine; (R)(-)-Allantoin; (S)-Allantoin; 2',3'-Cyclic AMP; N-Formiminoglycine; 5-Phosphoribosylamine; Aminoimidazole ribotide; Adenosine tetraphosphate; Inosine 5'-tetraphosphate; N6-(1,2-Dicarboxyethyl)-AMP; 5'-Phosphoribosylglycinamide; 5-Amino-4-imidazolecarboxyamide; 5'-Phosphoribosyl-N-formylglycinamide; P1,P4-Bis(5'-xanthosyl) tetraphosphate; Guanosine 3'-diphosphate 5'-triphosphate; 2-(Formamido)-N1-(5'-phosphoribosyl)acetamidine; 1-(5'-Phosphoribosyl)-5-amino-4-imidazolecarboxamide; 1-(5'-Phosphoribosyl)-5-formamido-4-imidazolecarboxamide; 1-(5-Phospho-D-ribosyl)-5-amino-4-imidazolecarboxylate; 1-(5'-Phosphoribosyl)-5-amino-4-(N-succinocarboxamide)-imidazole; 5-Aminoimidazole; Deoxyinosine; Urate-3-ribonucleoside; 5-Ureido-4-imidazole carboxylate; 5-Amino-4-imidazole carboxylate; Acetyl adenylate; Guanosine 3'-phosphate; 2',3'-Cyclic GMP; Imidazolone; 2'-Deoxyinosine 5'-phosphate; P1,P3-Bis(5'-adenosyl) triphosphate; 5'-Benzoylphosphoadenosine; 5'-Butyrylphosphoinosine; 5-Hydroxyisourate; 5-Hydroxy-2-oxo-4-ureido-2,5-dihydro-1H-imidazole-5-carboxylate; 5-Carboxyamino-1-(5-phospho-D-ribosyl)imidazole; N6-Succino-2-amino-2'-deoxyadenylate; dZMP; dZDP; dZTP; 8-Hydroxyadenine; 2,8-Dihydroxyadenine

## Modules complete in this genome
- Adenine ribonucleotide biosynthesis, IMP => ADP,ATP (M00049)
- PRPP biosynthesis, ribose-5P => PRPP (M00005)

## Related pathways
- Pentose phosphate pathway; Arginine biosynthesis; Alanine, aspartate and glutamate metabolism; Glycine, serine and threonine metabolism; Histidine metabolism; Glyoxylate and dicarboxylate metabolism; Thiamine metabolism; Riboflavin metabolism; Folate biosynthesis
